A KEGG organism pathway
Organism: Elizabethkingia meningoseptica (Prokaryotes > Bacteria > Bacteroidota > Elizabethkingia)
The steps and any description are KEGG's general ones. This genome's genes are matched to them by orthology.

Reactions:
L-Tryptophan => Indole. L-Tryptophan + H2O <=> Indole + Pyruvate + Ammonia (R00673, EC 4.1.99.1). Catalysed by tryptophanase: BBD33_03180.
3-Hydroxyanthranilate => Cinnavalininate. 2 3-Hydroxyanthranilate + 4 Oxygen <=> Cinnavalininate + 2 Superoxide + 2 Hydrogen peroxide + 2 H+ (R02670, EC 1.11.1.21, 1.11.1.6). Catalysed by catalase: BBD33_04585; catalase-peroxidase: BBD33_13270.
2-Oxoadipate => Glutaryl-CoA. 2-Oxoadipate + CoA + NAD+ <=> Glutaryl-CoA + CO2 + NADH + H+ (R01933, EC 1.2.1.-). Catalysed by dihydrolipoyl dehydrogenase: BBD33_16805, BBD33_10320, BBD33_10820; 2-oxoglutarate dehydrogenase E2 component (dihydrolipoamide succinyltransferase): BBD33_12975, BBD33_11150.
Glutaryl-CoA => Crotonoyl-CoA. Glutaryl-CoA + Electron-transferring flavoprotein <=> Crotonoyl-CoA + Reduced electron-transferring flavoprotein + CO2 (R02488, EC 1.3.8.6). Catalysed by glutaryl-CoA dehydrogenase: BBD33_16680, BBD33_11470.
(S)-3-Hydroxybutanoyl-CoA => Acetoacetyl-CoA. (S)-3-Hydroxybutanoyl-CoA + NAD+ <=> Acetoacetyl-CoA + NADH + H+ (R01975, EC 1.1.1.35). Catalysed by 3-hydroxyacyl-CoA dehydrogenase: BBD33_17015.
Acetoacetyl-CoA => Acetyl-CoA. 2 Acetyl-CoA <=> CoA + Acetoacetyl-CoA (R00238, EC 2.3.1.9). Catalysed by acetyl-CoA C-acetyltransferase: BBD33_16800, BBD33_16810, BBD33_11645.

This pathway is Tryptophan metabolism - Elizabethkingia meningoseptica.
KEGG pathway emg00380
Class: Metabolism > Amino acid metabolism
